MLOC_71198 targets
Hordeum vulgare, PlantRegMap

Method: promoter scan with the factor's binding motif, no further support

Genes with the motif in their promoter (136):
MLOC_10699, MLOC_12547, MLOC_13043, MLOC_13463, MLOC_14259, MLOC_14578, MLOC_15081, MLOC_15383, MLOC_15623, MLOC_16345, MLOC_16711, MLOC_16743, MLOC_17213, MLOC_17819, MLOC_18750, MLOC_18963, MLOC_20636, MLOC_23616, MLOC_28133, MLOC_29663, MLOC_32531, MLOC_3353, MLOC_36591, MLOC_36825, MLOC_37679,
MLOC_37774, MLOC_37789, MLOC_3892, MLOC_39189, MLOC_3996, MLOC_40425, MLOC_41281, MLOC_4129, MLOC_42185, MLOC_42441, MLOC_43689, MLOC_4378, MLOC_43786, MLOC_4382, MLOC_44228, MLOC_44302, MLOC_4448, MLOC_44956, MLOC_44961, MLOC_4518, MLOC_46119, MLOC_46899, MLOC_50357, MLOC_50915, MLOC_51325,
MLOC_51841, MLOC_52016, MLOC_523, MLOC_52492, MLOC_52585, MLOC_53035, MLOC_53364, MLOC_53547, MLOC_53869, MLOC_5389, MLOC_54023, MLOC_54154, MLOC_5468, MLOC_55068, MLOC_55173, MLOC_55328, MLOC_55549, MLOC_55616, MLOC_55617, MLOC_55677, MLOC_55807, MLOC_55817, MLOC_56052, MLOC_56093, MLOC_56246,
MLOC_56421, MLOC_56864, MLOC_57243, MLOC_57276, MLOC_57476, MLOC_58230, MLOC_5847, MLOC_58917, MLOC_59900, MLOC_59997, MLOC_6034, MLOC_61063, MLOC_62839, MLOC_63032, MLOC_63903, MLOC_6417, MLOC_64880, MLOC_64929, MLOC_64944, MLOC_65326, MLOC_66363, MLOC_66709, MLOC_67041, MLOC_67167, MLOC_67740,
MLOC_68045, MLOC_68378, MLOC_6852, MLOC_68593, MLOC_68965, MLOC_6973, MLOC_70405, MLOC_70999, MLOC_71302, MLOC_71534, MLOC_71571, MLOC_72029, MLOC_72048, MLOC_7267, MLOC_72685, MLOC_74220, MLOC_7423, MLOC_74653, MLOC_75184, MLOC_75343, MLOC_75811, MLOC_7692, MLOC_78461, MLOC_78580, MLOC_80246,
MLOC_8043, MLOC_81185, MLOC_81233, MLOC_81304, MLOC_81642, MLOC_8499, MLOC_875, MLOC_883, MLOC_9505, MLOC_963, MLOC_9890
